Organism: Paenirhodobacter huangdaonensis. Proteins placed by automatic annotation (unreviewed entries).

Sub-pathway: 7,8-diaminononanoate from 8-amino-7-oxononanoate (SAM route)
Step 1 of 1: adenosylmethionine--8-amino-7-oxononanoate transaminase (EC 2.6.1.62). Genes: bioA (EOW66_10435, A0A3S3PFU3)
  (8S)-8-amino-7-oxononanoate + S-adenosyl-L-methionine = S-adenosyl-4-methylsulfanyl-2-oxobutanoate + (7R,8S)-7,8-diammoniononanoate [RHEA:16861]

Sub-pathway: biotin from 7,8-diaminononanoate
Step 1 of 2: dethiobiotin synthase (EC 6.3.3.3). Genes: bioD (EOW66_10430, A0A3S3M9L4)
  (7R,8S)-7,8-diammoniononanoate + CO2 + ATP = (4R,5S)-dethiobiotin + ADP + phosphate + 3 H(+) [RHEA:15805]
  (7R,8S)-8-amino-7-(carboxyamino)nonanoate + ATP = (4R,5S)-dethiobiotin + ADP + phosphate + H(+) [RHEA:63684]
Step 2 of 2: biotin synthase (EC 2.8.1.6). Genes: bioB (EOW66_10420, A0A3S3NAI0)
  (4R,5S)-dethiobiotin + (sulfur carrier)-SH + 2 reduced [2Fe-2S]-[ferredoxin] + 2 S-adenosyl-L-methionine = (sulfur carrier)-H + biotin + 2 5'-deoxyadenosine + 2 L-methionine + 2 oxidized [2Fe-2S]-[ferredoxin] [RHEA:22060]

Pathway: biotin biosynthesis (cofactor biosynthesis) in Paenirhodobacter huangdaonensis.
